Transport, extracellular in Clostridium saccharoperbutylacetonicum N1 4 HMT (part 1 of 2)
Subsystem of AGORA2 Clostridium saccharoperbutylacetonicum N1 4 HMT, a genome-scale metabolic model of Clostridium saccharoperbutylacetonicum N1 4 HMT, version 2.01. It holds 182 reactions and 264 genes.

1. 1,2 diacylglycerol transport (extracellular to cytoplasm, n-C18:0) (12DGR180ti)
   1,2-Diacyl-sn-glycerol (dioctadecanoyl, n-C18:0) [extracellular space] -> 1,2-Diacyl-sn-glycerol (dioctadecanoyl, n-C18:0) [cytosol]

2. meso-2,6-Diaminoheptanedioate transport via proton symport, reversible (26DAPt2r)
   meso-2,6-Diaminoheptanedioate [extracellular space] + H+ [extracellular space] <-> meso-2,6-Diaminoheptanedioate [cytosol] + H+ [cytosol]

3. 2-Demethylmenaquinone 8 uptake via ABC transporter (2DMMQ8abc)
   2-Demethylmenaquinone 8 [extracellular space] + ATP [cytosol] + H2O [cytosol] -> 2-Demethylmenaquinone 8 [cytosol] + ADP [cytosol] + H+ [cytosol] + phosphate [cytosol]

4. 3-Methyl-2-oxopentanoate transport via proton symport reversible (3MOPt2r)
   3-methyl-2-oxopentanoate [extracellular space] + H+ [extracellular space] <-> 3-methyl-2-oxopentanoate [cytosol] + H+ [cytosol]

5. 5-Fluorouracil transport via Faciliated Diffusion (5FURAt)
   5-Fluorouracil [extracellular space] <-> 5-Fluorouracil [cytosol]

6. Transport of 5-S-Methyl-5-Thioadenosine (5MTAte)
   5-Methylthioadenosine [extracellular space] <-> 5-Methylthioadenosine [cytosol]
   MetaNetX MNXR95087

7. Acetaldehyde Reversible Transport (ACALDt)
   Acetaldehyde [extracellular space] <-> Acetaldehyde [cytosol]
   MetaNetX MNXR95212

8. N-Acetyl-D-glucosamine transport via PEP:Pyr PTS (ACGApts), EC 2.7.1.69
   N-acetyl-D-glucosamine [extracellular space] + Phosphoenolpyruvate [cytosol] -> N-acetyl-D-glucosamine 6-phosphate(2-) [cytosol] + Pyruvate [cytosol]
   Genes: unknown genes and g.32397.CDS.1541 and g.32397.CDS.790
   MetaNetX MNXR81468

9. acetate transporter (ACtr)
   Acetate [extracellular space] <-> Acetate [cytosol]

10. Adenosylcobalamin transport via ABC system (ADOCBLabc)
   Adenosylcobalamin [extracellular space] + ATP [cytosol] + H2O [cytosol] -> Adenosylcobalamin [cytosol] + ADP [cytosol] + H+ [cytosol] + phosphate [cytosol]
   Genes: 931276.5.4837_56.peg or 931276.5.4838_54.peg or 931276.5.4839_55.peg
   MetaNetX MNXR79875

11. L-alanyl-L-aspartate transport via ABC system (ALAASPabc)
   L-alanyl-L-aspartate [extracellular space] + ATP [cytosol] + H2O [cytosol] -> ADP [cytosol] + L-alanyl-L-aspartate [cytosol] + H+ [cytosol] + phosphate [cytosol]
   Genes: (g.32397.CDS.1230 or g.32397.CDS.1208 or g.32397.CDS.2130 or g.32397.CDS.5810 or g.32397.CDS.660) or (g.32397.CDS.2662 or g.32397.CDS.5132 or g.32397.CDS.978 or g.32397.CDS.1820) or (g.32397.CDS.1089 or g.32397.CDS.687 or g.32397.CDS.1077 or g.32397.CDS.2304 or g.32397.CDS.5022) or g.32397.CDS.280 or (g.32397.CDS.2619 or g.32397.CDS.1676 or g.32397.CDS.1700 or g.32397.CDS.5742 or g.32397.CDS.159)
   MetaNetX MNXR66728

12. L-alanyl-L-glutamine transport via ABC system (ALAGLNabc)
   L-alanyl-L-glutamine [extracellular space] + ATP [cytosol] + H2O [cytosol] -> ADP [cytosol] + L-alanyl-L-glutamine [cytosol] + H+ [cytosol] + phosphate [cytosol]
   Genes: (g.32397.CDS.2130 or g.32397.CDS.1230 or g.32397.CDS.1208 or g.32397.CDS.660 or g.32397.CDS.5810) or (g.32397.CDS.2662 or g.32397.CDS.5132 or g.32397.CDS.1820 or g.32397.CDS.978) or (g.32397.CDS.5022 or g.32397.CDS.2304 or g.32397.CDS.1089 or g.32397.CDS.687 or g.32397.CDS.1077) or g.32397.CDS.280 or (g.32397.CDS.2619 or g.32397.CDS.1676 or g.32397.CDS.1700 or g.32397.CDS.5742 or g.32397.CDS.159)
   MetaNetX MNXR66733

13. L-alanyl-L-glutamate transport via ABC system (ALAGLUabc)
   L-alanyl-L-glutamate [extracellular space] + ATP [cytosol] + H2O [cytosol] -> ADP [cytosol] + L-alanyl-L-glutamate [cytosol] + H+ [cytosol] + phosphate [cytosol]
   Genes: (g.32397.CDS.1230 or g.32397.CDS.1208 or g.32397.CDS.2130 or g.32397.CDS.5810 or g.32397.CDS.660) or (g.32397.CDS.978 or g.32397.CDS.1820 or g.32397.CDS.2662 or g.32397.CDS.5132) or (g.32397.CDS.2304 or g.32397.CDS.1089 or g.32397.CDS.687 or g.32397.CDS.1077 or g.32397.CDS.5022) or g.32397.CDS.280 or (g.32397.CDS.2619 or g.32397.CDS.1700 or g.32397.CDS.5742 or g.32397.CDS.1676 or g.32397.CDS.159)
   MetaNetX MNXR27782

14. L-alanylglycine transport via ABC system (ALAGLYabc)
   L-alanylglycine [extracellular space] + ATP [cytosol] + H2O [cytosol] -> ADP [cytosol] + L-alanylglycine [cytosol] + H+ [cytosol] + phosphate [cytosol]
   Genes: (g.32397.CDS.5810 or g.32397.CDS.660 or g.32397.CDS.1208 or g.32397.CDS.1230 or g.32397.CDS.2130) or (g.32397.CDS.1820 or g.32397.CDS.978 or g.32397.CDS.5132 or g.32397.CDS.2662) or (g.32397.CDS.5022 or g.32397.CDS.2304 or g.32397.CDS.687 or g.32397.CDS.1077 or g.32397.CDS.1089) or g.32397.CDS.280 or (g.32397.CDS.2619 or g.32397.CDS.1676 or g.32397.CDS.5742 or g.32397.CDS.1700 or g.32397.CDS.159)
   MetaNetX MNXR66734

15. L-alanyl-L-histidine transport via ABC system (ALAHISabc)
   L-alanyl-L-histidine [extracellular space] + ATP [cytosol] + H2O [cytosol] -> ADP [cytosol] + L-alanyl-L-histidine [cytosol] + H+ [cytosol] + phosphate [cytosol]
   Genes: (g.32397.CDS.660 or g.32397.CDS.5810 or g.32397.CDS.2130 or g.32397.CDS.1208 or g.32397.CDS.1230) or (g.32397.CDS.5132 or g.32397.CDS.2662 or g.32397.CDS.1820 or g.32397.CDS.978) or (g.32397.CDS.5022 or g.32397.CDS.2304 or g.32397.CDS.1089 or g.32397.CDS.687 or g.32397.CDS.1077) or g.32397.CDS.280 or (g.32397.CDS.2619 or g.32397.CDS.1676 or g.32397.CDS.5742 or g.32397.CDS.1700 or g.32397.CDS.159)
   MetaNetX MNXR66735

16. L-alanyl-L-leucine transport via ABC system (ALALEUabc)
   L-alanyl-L-leucine [extracellular space] + ATP [cytosol] + H2O [cytosol] -> ADP [cytosol] + L-alanyl-L-leucine [cytosol] + H+ [cytosol] + phosphate [cytosol]
   Genes: (g.32397.CDS.1208 or g.32397.CDS.1230 or g.32397.CDS.2130 or g.32397.CDS.5810 or g.32397.CDS.660) or (g.32397.CDS.978 or g.32397.CDS.1820 or g.32397.CDS.2662 or g.32397.CDS.5132) or (g.32397.CDS.1089 or g.32397.CDS.1077 or g.32397.CDS.687 or g.32397.CDS.2304 or g.32397.CDS.5022) or g.32397.CDS.280 or (g.32397.CDS.1676 or g.32397.CDS.5742 or g.32397.CDS.1700 or g.32397.CDS.2619 or g.32397.CDS.159)
   MetaNetX MNXR66736

17. Transport of Alanine via Pat4 (ALAPAT4te)
   L-alanine [extracellular space] <-> L-alanine [cytosol]
   Genes: 931276.5.2408.peg or 931276.5.3915.peg or 931276.5.4820.peg

18. L-alanyl-L-threonine transport via ABC system (ALATHRabc)
   L-alanyl-L-threonine [extracellular space] + ATP [cytosol] + H2O [cytosol] -> ADP [cytosol] + L-alanyl-L-threonine [cytosol] + H+ [cytosol] + phosphate [cytosol]
   Genes: (g.32397.CDS.2130 or g.32397.CDS.1208 or g.32397.CDS.1230 or g.32397.CDS.660 or g.32397.CDS.5810) or (g.32397.CDS.1820 or g.32397.CDS.978 or g.32397.CDS.5132 or g.32397.CDS.2662) or (g.32397.CDS.1089 or g.32397.CDS.687 or g.32397.CDS.1077 or g.32397.CDS.2304 or g.32397.CDS.5022) or g.32397.CDS.280 or (g.32397.CDS.159 or g.32397.CDS.2619 or g.32397.CDS.1700 or g.32397.CDS.5742 or g.32397.CDS.1676)
   MetaNetX MNXR79909

19. arbutin transport via PEP:Pyr PTS (ARBTpts)
   Arbutin [extracellular space] + Phosphoenolpyruvate [cytosol] -> Arbutin 6-phosphate [cytosol] + Pyruvate [cytosol]
   Genes: (g.32397.CDS.3867 or g.32397.CDS.1842 or g.32397.CDS.137 or g.32397.CDS.2561 or g.32397.CDS.4704 or g.32397.CDS.5295 or g.32397.CDS.5829 or g.32397.CDS.2839) and (g.32397.CDS.5829 or g.32397.CDS.2839 or g.32397.CDS.2561 or g.32397.CDS.5295 or g.32397.CDS.4704 or g.32397.CDS.1842 or g.32397.CDS.137 or g.32397.CDS.3867) and g.32397.CDS.790 and g.32397.CDS.1541 and (g.32397.CDS.4704 or g.32397.CDS.5295 or g.32397.CDS.2561 or g.32397.CDS.2839 or g.32397.CDS.5829 or g.32397.CDS.3867 or g.32397.CDS.137 or g.32397.CDS.1842)
   MetaNetX MNXR27756

20. L-arabinose transport via ABC system (ARBabc), EC 3.6.3.17
   L-arabinose [extracellular space] + ATP [cytosol] + H2O [cytosol] -> ADP [cytosol] + L-arabinose [cytosol] + H+ [cytosol] + phosphate [cytosol]
   Genes: (g.32397.CDS.5637 and (g.32397.CDS.4641 or g.32397.CDS.5205) and g.32397.CDS.5410) or (g.32397.CDS.5143 or g.32397.CDS.1462) or (g.32397.CDS.5170 or g.32397.CDS.4679) or g.32397.CDS.4115 or (g.32397.CDS.4533 and unknown gene and g.32397.CDS.351) or g.32397.CDS.4443
   MetaNetX MNXR774

21. L arginine transport in via proton symport (ARGt2)
   L-arginine [extracellular space] + H+ [extracellular space] -> L-arginine [cytosol] + H+ [cytosol]
   Genes: g.32397.CDS.1388 or g.32397.CDS.900
   MetaNetX MNXR786

22. Transport of (R)-3-hydroxybutanoate [extraorganism-cytosol](passive) (BHBtp)
   (R)-3-hydroxybutyrate [extracellular space] <-> (R)-3-hydroxybutyrate [cytosol]
   Genes: g.32397.CDS.2885
   MetaNetX MNXR29431

23. Biotin transport via ABC system (BTNabc)
   ATP [cytosol] + Biotin [extracellular space] + H2O [cytosol] -> ADP [cytosol] + Biotin [cytosol] + H+ [cytosol] + phosphate [cytosol]
   Genes: 931276.5.2466_16.peg or 931276.5.5079_16.peg or 931276.5.5100_16.peg
   MetaNetX MNXR27598

24. Butanol transport via proton symport, reversible (BTOHt2r)
   butanol [extracellular space] + H+ [extracellular space] <-> butanol [cytosol] + H+ [cytosol]

25. butanesulfonate transport via ABC system (BUTSO3abc)
   ATP [cytosol] + butanesulfonate [extracellular space] + H2O [cytosol] -> ADP [cytosol] + butanesulfonate [cytosol] + H+ [cytosol] + phosphate [cytosol]
   Genes: g.32397.CDS.1294 and (g.32397.CDS.1702 or g.32397.CDS.1449) and unknown gene
   MetaNetX MNXR55116

26. Butyrate Transport via Proton Symport, Reversible (BUTt2r)
   Butyrate [extracellular space] + H+ [extracellular space] <-> Butyrate [cytosol] + H+ [cytosol]
   MetaNetX MNXR96353

27. Calcium transport via proton antiport, irreversible (CAt4i)
   calcium(2+) [extracellular space] + H+ [cytosol] -> calcium(2+) [cytosol] + H+ [extracellular space]
   Genes: g.32397.CDS.3712
   MetaNetX MNXR1036

28. Cob(1)alamin transport via ABC system (CBL1abc), EC 3.6.3.33
   ATP [cytosol] + Cob(I)alamin [extracellular space] + H2O [cytosol] -> ADP [cytosol] + Cob(I)alamin [cytosol] + H+ [cytosol] + phosphate [cytosol]
   Genes: unknown gene and g.32397.CDS.4599 and g.32397.CDS.4469 and g.32397.CDS.4412
   MetaNetX MNXR81871

29. Cob(II)alamin transport via ABC system (CBL2abc)
   ATP [cytosol] + Cob(II)alamin [extracellular space] + H2O [cytosol] -> ADP [cytosol] + Cob(II)alamin [cytosol] + H+ [cytosol] + phosphate [cytosol]
   Genes: g.32397.CDS.4412 and g.32397.CDS.4469 and g.32397.CDS.4599
   MetaNetX MNXR79901

30. cadmium transport out via ABC system (CD2abc1), EC 3.6.3.3, 3.6.3.46
   ATP [cytosol] + Cadmium [cytosol] + H2O [cytosol] -> ADP [cytosol] + Cadmium [extracellular space] + H+ [cytosol] + phosphate [cytosol]
   Genes: g.32397.CDS.5886
   MetaNetX MNXR19981

31. cellobiose transport via PEPPyr PTS (CELBpts)
   cellobiose [extracellular space] + Phosphoenolpyruvate [cytosol] -> 6-Phospho-beta-D-glucosyl-(1,4)-D-glucose [cytosol] + Pyruvate [cytosol]
   Genes: ((g.32397.CDS.1586 or g.32397.CDS.3441 or g.32397.CDS.4946 or g.32397.CDS.3168 or g.32397.CDS.1519 or g.32397.CDS.4468 or g.32397.CDS.1730 or g.32397.CDS.4516 or g.32397.CDS.1590 or g.32397.CDS.3291 or g.32397.CDS.5312 or g.32397.CDS.5291 or g.32397.CDS.4757) and (g.32397.CDS.5756 or g.32397.CDS.3846 or g.32397.CDS.5251 or g.32397.CDS.1648 or g.32397.CDS.4784 or g.32397.CDS.5140 or g.32397.CDS.4804 or g.32397.CDS.1798 or g.32397.CDS.1233 or g.32397.CDS.3349 or g.32397.CDS.157 or g.32397.CDS.2447)) or (g.32397.CDS.4125 or g.32397.CDS.1410 or g.32397.CDS.5890 or g.32397.CDS.4640 or g.32397.CDS.3058 or g.32397.CDS.3306 or g.32397.CDS.1777 or g.32397.CDS.5306 or g.32397.CDS.5113)
   MetaNetX MNXR66727

32. L-cysteinylglycine transport via ABC system (CGLYabc)
   ATP [cytosol] + L-cysteinylglycine [extracellular space] + H2O [cytosol] -> ADP [cytosol] + L-cysteinylglycine [cytosol] + H+ [cytosol] + phosphate [cytosol]
   Genes: (g.32397.CDS.5810 or g.32397.CDS.660 or g.32397.CDS.1230 or g.32397.CDS.1208 or g.32397.CDS.2130) or (g.32397.CDS.978 or g.32397.CDS.1820 or g.32397.CDS.2662 or g.32397.CDS.5132) or (g.32397.CDS.5022 or g.32397.CDS.1077 or g.32397.CDS.687 or g.32397.CDS.1089 or g.32397.CDS.2304) or g.32397.CDS.280 or (g.32397.CDS.159 or g.32397.CDS.2619 or g.32397.CDS.5742 or g.32397.CDS.1700 or g.32397.CDS.1676)
   MetaNetX MNXR1130

33. choline transport via ABC system (CHLabc)
   ATP [cytosol] + Choline [extracellular space] + H2O [cytosol] -> ADP [cytosol] + Choline [cytosol] + H+ [cytosol] + phosphate [cytosol]
   Genes: g.32397.CDS.4226
   MetaNetX MNXR1145

34. Choline ABC transport (CHOLabc)
   ATP [cytosol] + Choline sulfate [extracellular space] + H2O [cytosol] -> ADP [cytosol] + Choline sulfate [cytosol] + H+ [cytosol] + phosphate [cytosol]
   Genes: g.32397.CDS.4226
   MetaNetX MNXR1157

35. CO2 Transporter via Diffusion (CO2t)
   CO2 [extracellular space] <-> CO2 [cytosol]
   MetaNetX MNXR96810

36. cobalt transport in/out via permease (no H+) (COBALTt5)
   Co2+ [cytosol] <-> Co2+ [extracellular space]
   Genes: g.32397.CDS.2955 or g.32397.CDS.3708
   MetaNetX MNXR82021

37. L-cysteine transport via ABC system (CYSabc), EC 3.6.3.21
   ATP [cytosol] + L-cysteine [extracellular space] + H2O [cytosol] -> ADP [cytosol] + L-cysteine [cytosol] + H+ [cytosol] + phosphate [cytosol]
   Genes: 931276.5.1355_19.peg or 931276.5.1356_20.peg or 931276.5.1360_19.peg
   MetaNetX MNXR1366

38. D-Alanine Transport via Proton Symport (DALAt2r)
   D-alanine [extracellular space] + H+ [extracellular space] <-> D-alanine [cytosol] + H+ [cytosol]
   Genes: (g.32397.CDS.2059 or g.32397.CDS.4524 or g.32397.CDS.3943) or ((g.32397.CDS.2059 or g.32397.CDS.4524 or g.32397.CDS.3943) and unknown gene)
   MetaNetX MNXR97135

39. 2-dehydro-3-deoxy-D-gluconate transport via proton symport, reversible (DDGLCNt2r)
   2-Dehydro-3-deoxy-D-gluconate [extracellular space] + H+ [extracellular space] <-> 2-Dehydro-3-deoxy-D-gluconate [cytosol] + H+ [cytosol]
   Genes: g.32397.CDS.5555 or g.32397.CDS.2992 or g.32397.CDS.2960
   MetaNetX MNXR1483

40. Dextrin uptake via ABC transporter (DEXTRINabc)
   ATP [cytosol] + Dextrin [extracellular space] + H2O [cytosol] -> ADP [cytosol] + Dextrin [cytosol] + H+ [cytosol] + phosphate [cytosol]

41. Gemcitabine (2,2-difluorodeoxycytidine) Purine nucleoside ABC transporter (DFDCYTDabc)
   ATP [cytosol] + Gemcitabine [extracellular space] + H2O [cytosol] -> ADP [cytosol] + Gemcitabine [cytosol] + H+ [cytosol] + phosphate [cytosol]

42. 2,2-Difluorodeoxyuridine export (DFDURIte)
   2,2-Difluorodeoxyuridine [cytosol] -> 2,2-Difluorodeoxyuridine [extracellular space]

43. 5,6-Dihydro 5-Fluoro Uracil Transport via Faciliated Diffusion (DH5FURAt)
   5,6-Dihydro-5-fluorouracil [extracellular space] <-> 5,6-Dihydro-5-fluorouracil [cytosol]

44. Deoxyribose transport via ABC system (DRIBabc)
   ATP [cytosol] + 2-deoxy-D-ribose [extracellular space] + H2O [cytosol] -> ADP [cytosol] + 2-deoxy-D-ribose [cytosol] + H+ [cytosol] + phosphate [cytosol]
   Genes: unknown gene and g.32397.CDS.2443 and unknown genes
   MetaNetX MNXR53371

45. d_Serine transport via proton symport (DSERt2r)
   H+ [extracellular space] + D-serine [extracellular space] <-> H+ [cytosol] + D-serine [cytosol]
   Genes: g.32397.CDS.2059 or g.32397.CDS.3943 or g.32397.CDS.4524
   MetaNetX MNXR1803

46. ethanesulfonate transport via ABC system (ETHSO3abc)
   ATP [cytosol] + ethanesulfonate [extracellular space] + H2O [cytosol] -> ADP [cytosol] + ethanesulfonate [cytosol] + H+ [cytosol] + phosphate [cytosol]
   Genes: (g.32397.CDS.1702 or g.32397.CDS.1449) and unknown gene and g.32397.CDS.1294
   MetaNetX MNXR68817

47. ethanol reversible transport via proton symport (ETOHt2r)
   Ethanol [extracellular space] + H+ [extracellular space] <-> Ethanol [cytosol] + H+ [cytosol]

48. iron (II) transport via ABC system (FE2abc)
   ATP [cytosol] + Fe2+ [extracellular space] + H2O [cytosol] -> ADP [cytosol] + Fe2+ [cytosol] + H+ [cytosol] + phosphate [cytosol]
   Genes: g.32397.CDS.4501 or g.32397.CDS.1484 or g.32397.CDS.4397
   MetaNetX MNXR2211

49. iron (III) transport via ABC system (FE3abc), EC 3.6.3.30
   ATP [cytosol] + Fe3+ [extracellular space] + H2O [cytosol] -> ADP [cytosol] + Fe3+ [cytosol] + H+ [cytosol] + phosphate [cytosol]
   MetaNetX MNXR2227

50. Folate Transport by ABCa11 (FOLABCCte)
   ATP [cytosol] + Folate [cytosol] + H2O [cytosol] -> ADP [cytosol] + Folate [extracellular space] + H+ [cytosol] + phosphate [cytosol]
   Genes: 931276.5.194_27.peg or 931276.5.195_27.peg or 931276.5.196_26.peg or 931276.5.4314_25.peg

51. formate transport via diffusion (FORt)
   Formate [extracellular space] <-> Formate [cytosol]

52. D-fructose transport via PEP:Pyr PTS (FRUpts)
   D-Fructose [extracellular space] + Phosphoenolpyruvate [cytosol] -> D-Fructose 1-phosphate [cytosol] + Pyruvate [cytosol]
   Genes: (g.32397.CDS.3828 or g.32397.CDS.4094) and g.32397.CDS.790 and (g.32397.CDS.3828 or g.32397.CDS.5482) and (g.32397.CDS.3828 or g.32397.CDS.5057) and g.32397.CDS.1541
   MetaNetX MNXR82881

53. D-galactonate transport via proton symport, reversible (GALCTNt2r)
   D-Galactonate [extracellular space] + H+ [extracellular space] <-> D-Galactonate [cytosol] + H+ [cytosol]
   Genes: g.32397.CDS.5222 or g.32397.CDS.5049
   MetaNetX MNXR2503

54. Galactitol transport via PEP:Pyr PTS (GALTpts)
   galactitol [extracellular space] + Phosphoenolpyruvate [cytosol] -> Galactitol 1-phosphate [cytosol] + Pyruvate [cytosol]
   Genes: g.32397.CDS.790 and unknown gene and g.32397.CDS.1541 and unknown genes
   MetaNetX MNXR2532

55. galacturonate transport in via proton symport (GALURt2r)
   D-Galacturonate [cytosol] + H+ [cytosol] <-> D-Galacturonate [extracellular space] + H+ [extracellular space]
   MetaNetX MNXR93934

56. D-galactose transport via ABC system (GALabc), EC 3.6.3.17
   ATP [cytosol] + D-Galactose [extracellular space] + H2O [cytosol] -> ADP [cytosol] + D-Galactose [cytosol] + H+ [cytosol] + phosphate [cytosol]
   Genes: (g.32397.CDS.4471 or g.32397.CDS.3002 or g.32397.CDS.4253 or g.32397.CDS.3114 or g.32397.CDS.3769 or g.32397.CDS.2908 or g.32397.CDS.2958 or g.32397.CDS.3287 or g.32397.CDS.3122 or g.32397.CDS.1770 or g.32397.CDS.4544 or g.32397.CDS.3219 or g.32397.CDS.3317 or g.32397.CDS.4079 or g.32397.CDS.2881) and g.32397.CDS.4864 and g.32397.CDS.4733
   MetaNetX MNXR50923

57. Galactose Transport (Uniport) (GALt1r)
   D-Galactose [extracellular space] <-> D-Galactose [cytosol]
   MetaNetX MNXR100025

58. D-glucosamine transport via PEP:Pyr PTS (GAMpts)
   D-Glucosamine [extracellular space] + Phosphoenolpyruvate [cytosol] -> D-Glucosamine 6-phosphate [cytosol] + Pyruvate [cytosol]
   Genes: g.32397.CDS.790 and g.32397.CDS.1541
   MetaNetX MNXR2545

59. Glycoaldehydye reversible transport (GCALDt)
   glycolaldehyde [extracellular space] <-> glycolaldehyde [cytosol]
   MetaNetX MNXR2566

60. D-glucose transport via ABC system (GLCabc), EC 3.6.3.17
   ATP [cytosol] + D-glucose [extracellular space] + H2O [cytosol] -> ADP [cytosol] + D-glucose [cytosol] + H+ [cytosol] + phosphate [cytosol]
   Genes: (g.32397.CDS.5410 and (g.32397.CDS.4641 or g.32397.CDS.5205) and g.32397.CDS.5637) or (g.32397.CDS.1462 or g.32397.CDS.5143)
   MetaNetX MNXR93922

61. D-glucose transport via PEP:Pyr PTS (GLCpts)
   D-glucose [extracellular space] + Phosphoenolpyruvate [cytosol] -> D-Glucose 6-phosphate [cytosol] + Pyruvate [cytosol]
   Genes: (g.32397.CDS.4030 and g.32397.CDS.4030 and (g.32397.CDS.1399 or g.32397.CDS.4030 or g.32397.CDS.5823 or g.32397.CDS.4050 or g.32397.CDS.5375)) or ((g.32397.CDS.1399 or g.32397.CDS.4030 or g.32397.CDS.5823 or g.32397.CDS.5375 or g.32397.CDS.4050) and g.32397.CDS.790 and g.32397.CDS.4030 and g.32397.CDS.4030 and g.32397.CDS.1541) or ((g.32397.CDS.5112 or g.32397.CDS.5527 or g.32397.CDS.1891 or g.32397.CDS.5072) and (g.32397.CDS.5527 or g.32397.CDS.5072 or g.32397.CDS.1891 or g.32397.CDS.5112))
   MetaNetX MNXR93928

62. L-glutamate transport via proton symport, reversible (GLUt2r)
   L-glutamate [extracellular space] + H+ [extracellular space] <-> L-glutamate [cytosol] + H+ [cytosol]
   Genes: g.32397.CDS.2560
   MetaNetX MNXR31615

63. Glycyl-L-asparagine transport via ABC system (GLYASNabc)
   ATP [cytosol] + Glycyl-L-asparagine [extracellular space] + H2O [cytosol] -> ADP [cytosol] + Glycyl-L-asparagine [cytosol] + H+ [cytosol] + phosphate [cytosol]
   Genes: (g.32397.CDS.1208 or g.32397.CDS.1230 or g.32397.CDS.2130 or g.32397.CDS.5810 or g.32397.CDS.660) or (g.32397.CDS.1820 or g.32397.CDS.978 or g.32397.CDS.5132 or g.32397.CDS.2662) or (g.32397.CDS.5022 or g.32397.CDS.1089 or g.32397.CDS.1077 or g.32397.CDS.687 or g.32397.CDS.2304) or g.32397.CDS.280 or (g.32397.CDS.1676 or g.32397.CDS.5742 or g.32397.CDS.1700 or g.32397.CDS.2619 or g.32397.CDS.159)
   MetaNetX MNXR66738

64. Glycyl-L-aspartate transport via ABC system (GLYASPabc)
   ATP [cytosol] + Glycyl-L-aspartate [extracellular space] + H2O [cytosol] -> ADP [cytosol] + Glycyl-L-aspartate [cytosol] + H+ [cytosol] + phosphate [cytosol]
   Genes: (g.32397.CDS.660 or g.32397.CDS.5810 or g.32397.CDS.2130 or g.32397.CDS.1208 or g.32397.CDS.1230) or (g.32397.CDS.5132 or g.32397.CDS.2662 or g.32397.CDS.1820 or g.32397.CDS.978) or (g.32397.CDS.1089 or g.32397.CDS.1077 or g.32397.CDS.687 or g.32397.CDS.2304 or g.32397.CDS.5022) or g.32397.CDS.280 or (g.32397.CDS.1676 or g.32397.CDS.1700 or g.32397.CDS.5742 or g.32397.CDS.2619 or g.32397.CDS.159)
   MetaNetX MNXR66732

65. Glycine betaine transport via ABC system (GLYBabc)
   ATP [cytosol] + glycine betaine [extracellular space] + H2O [cytosol] -> ADP [cytosol] + glycine betaine [cytosol] + H+ [cytosol] + phosphate [cytosol]
   Genes: g.32397.CDS.4091
   MetaNetX MNXR2744

66. sn-Glycerol 3-phosphate transport via ABC system (GLYC3Pabc), EC 3.6.3.20
   ATP [cytosol] + Glycerol 3-phosphate [extracellular space] + H2O [cytosol] -> ADP [cytosol] + Glycerol 3-phosphate [cytosol] + H+ [cytosol] + phosphate [cytosol]
   Genes: (g.32397.CDS.3911 or g.32397.CDS.4761 or g.32397.CDS.5487) or g.32397.CDS.4581 or g.32397.CDS.3935
   MetaNetX MNXR2750

67. Gly-Cys ABC transporter (GLYCYSabc)
   ATP [cytosol] + Gly-Cys [extracellular space] + H2O [cytosol] -> ADP [cytosol] + Gly-Cys [cytosol] + H+ [cytosol] + phosphate [cytosol]
   Genes: (g.32397.CDS.5810 or g.32397.CDS.660 or g.32397.CDS.1208 or g.32397.CDS.1230 or g.32397.CDS.2130) or (g.32397.CDS.1820 or g.32397.CDS.978 or g.32397.CDS.2662 or g.32397.CDS.5132) or (g.32397.CDS.5022 or g.32397.CDS.1089 or g.32397.CDS.1077 or g.32397.CDS.687 or g.32397.CDS.2304) or g.32397.CDS.280 or (g.32397.CDS.1700 or g.32397.CDS.5742 or g.32397.CDS.1676 or g.32397.CDS.2619 or g.32397.CDS.159)
   MetaNetX MNXR29608

68. Glycerol Transport via Channel (GLYCt)
   Glycerol [cytosol] <-> Glycerol [extracellular space]
   Genes: g.32397.CDS.694
   MetaNetX MNXR100343

69. Glycyl-L-glutamine transport via ABC system (GLYGLNabc)
   ATP [cytosol] + Glycyl-L-glutamine [extracellular space] + H2O [cytosol] -> ADP [cytosol] + Glycyl-L-glutamine [cytosol] + H+ [cytosol] + phosphate [cytosol]
   Genes: (g.32397.CDS.5810 or g.32397.CDS.660 or g.32397.CDS.1230 or g.32397.CDS.1208 or g.32397.CDS.2130) or (g.32397.CDS.978 or g.32397.CDS.1820 or g.32397.CDS.5132 or g.32397.CDS.2662) or (g.32397.CDS.5022 or g.32397.CDS.2304 or g.32397.CDS.1077 or g.32397.CDS.687 or g.32397.CDS.1089) or g.32397.CDS.280 or (g.32397.CDS.1676 or g.32397.CDS.5742 or g.32397.CDS.1700 or g.32397.CDS.2619 or g.32397.CDS.159)
   MetaNetX MNXR66739

70. Glycyl-L-glutamate transport via ABC system (GLYGLUabc)
   ATP [cytosol] + Glycyl-L-glutamate [extracellular space] + H2O [cytosol] -> ADP [cytosol] + Glycyl-L-glutamate [cytosol] + H+ [cytosol] + phosphate [cytosol]
   Genes: (g.32397.CDS.660 or g.32397.CDS.5810 or g.32397.CDS.2130 or g.32397.CDS.1230 or g.32397.CDS.1208) or (g.32397.CDS.5132 or g.32397.CDS.2662 or g.32397.CDS.1820 or g.32397.CDS.978) or (g.32397.CDS.5022 or g.32397.CDS.2304 or g.32397.CDS.687 or g.32397.CDS.1077 or g.32397.CDS.1089) or g.32397.CDS.280 or (g.32397.CDS.159 or g.32397.CDS.2619 or g.32397.CDS.1676 or g.32397.CDS.5742 or g.32397.CDS.1700)
   MetaNetX MNXR66729

71. Transport of Glycylleucine by the Apical Pept1 Amino Acid Transporters (GLYLEUPEPT1tc)
   Glycylleucine [extracellular space] + H+ [extracellular space] -> Glycylleucine [cytosol] + H+ [cytosol]
   Genes: (g.32397.CDS.2130 or g.32397.CDS.1230 or g.32397.CDS.1208 or g.32397.CDS.660 or g.32397.CDS.5810) or (g.32397.CDS.1820 or g.32397.CDS.978 or g.32397.CDS.2662 or g.32397.CDS.5132) or (g.32397.CDS.5022 or g.32397.CDS.687 or g.32397.CDS.1077 or g.32397.CDS.1089 or g.32397.CDS.2304) or g.32397.CDS.280 or (g.32397.CDS.2619 or g.32397.CDS.1676 or g.32397.CDS.5742 or g.32397.CDS.1700 or g.32397.CDS.159)
   MetaNetX MNXR100350

72. Glycyl-L-methionine transport via ABC system (GLYMETabc)
   ATP [cytosol] + Glycyl-L-methionine [extracellular space] + H2O [cytosol] -> ADP [cytosol] + Glycyl-L-methionine [cytosol] + H+ [cytosol] + phosphate [cytosol]
   Genes: (g.32397.CDS.1230 or g.32397.CDS.1208 or g.32397.CDS.2130 or g.32397.CDS.5810 or g.32397.CDS.660) or (g.32397.CDS.978 or g.32397.CDS.1820 or g.32397.CDS.2662 or g.32397.CDS.5132) or (g.32397.CDS.5022 or g.32397.CDS.1077 or g.32397.CDS.687 or g.32397.CDS.1089 or g.32397.CDS.2304) or g.32397.CDS.280 or (g.32397.CDS.1676 or g.32397.CDS.5742 or g.32397.CDS.1700 or g.32397.CDS.2619 or g.32397.CDS.159)
   MetaNetX MNXR66730

73. Glycyl-L-phenylalanine transport via ABC system (GLYPHEabc)
   ATP [cytosol] + Glycylphenylalanine [extracellular space] + H2O [cytosol] -> ADP [cytosol] + Glycylphenylalanine [cytosol] + H+ [cytosol] + phosphate [cytosol]
   Genes: (g.32397.CDS.5810 or g.32397.CDS.660 or g.32397.CDS.1230 or g.32397.CDS.1208 or g.32397.CDS.2130) or (g.32397.CDS.1820 or g.32397.CDS.978 or g.32397.CDS.5132 or g.32397.CDS.2662) or (g.32397.CDS.1089 or g.32397.CDS.687 or g.32397.CDS.1077 or g.32397.CDS.2304 or g.32397.CDS.5022) or g.32397.CDS.280 or (g.32397.CDS.159 or g.32397.CDS.1676 or g.32397.CDS.5742 or g.32397.CDS.1700 or g.32397.CDS.2619)
   MetaNetX MNXR29610

74. Glycyl-L-proline transport via ABC system (GLYPROabc)
   ATP [cytosol] + Glycylproline [extracellular space] + H2O [cytosol] -> ADP [cytosol] + Glycylproline [cytosol] + H+ [cytosol] + phosphate [cytosol]
   Genes: (g.32397.CDS.660 or g.32397.CDS.5810 or g.32397.CDS.2130 or g.32397.CDS.1230 or g.32397.CDS.1208) or (g.32397.CDS.5132 or g.32397.CDS.2662 or g.32397.CDS.1820 or g.32397.CDS.978) or (g.32397.CDS.2304 or g.32397.CDS.687 or g.32397.CDS.1077 or g.32397.CDS.1089 or g.32397.CDS.5022) or g.32397.CDS.280 or (g.32397.CDS.159 or g.32397.CDS.2619 or g.32397.CDS.1676 or g.32397.CDS.5742 or g.32397.CDS.1700)
   MetaNetX MNXR27780

75. Glycyl-L-tyrosine transport via ABC system (GLYTYRabc)
   ATP [cytosol] + Glycyl-L-tyrosine [extracellular space] + H2O [cytosol] -> ADP [cytosol] + Glycyl-L-tyrosine [cytosol] + H+ [cytosol] + phosphate [cytosol]
   Genes: (g.32397.CDS.2130 or g.32397.CDS.1230 or g.32397.CDS.1208 or g.32397.CDS.660 or g.32397.CDS.5810) or (g.32397.CDS.2662 or g.32397.CDS.5132 or g.32397.CDS.1820 or g.32397.CDS.978) or (g.32397.CDS.5022 or g.32397.CDS.1089 or g.32397.CDS.1077 or g.32397.CDS.687 or g.32397.CDS.2304) or g.32397.CDS.280 or (g.32397.CDS.159 or g.32397.CDS.1676 or g.32397.CDS.5742 or g.32397.CDS.1700 or g.32397.CDS.2619)
   MetaNetX MNXR29611

76. Glycine Reversible Transport via Proton Symport (GLYt2r)
   Glycine [extracellular space] + H+ [extracellular space] <-> Glycine [cytosol] + H+ [cytosol]
   Genes: 931276.5.2408_7.peg or 931276.5.3915_7.peg or 931276.5.4820_7.peg
   MetaNetX MNXR100368

77. guanine transport in via proton symport (GUAt2)
   Guanine [extracellular space] + H+ [extracellular space] -> Guanine [cytosol] + H+ [cytosol]